L-leucine biosynthesis in Marinomonas spartinae

Class: Amino-acid biosynthesis. Proteins placed by automatic annotation (unreviewed entries).

Sub-pathway: L-leucine from 3-methyl-2-oxobutanoate
Step 1 of 4: 2-isopropylmalate synthase (EC 2.3.3.13). Genes: leuA_2 (MSP8886_01586, A0A1A8TDB5)
  3-methyl-2-oxobutanoate + acetyl-CoA + H2O = (2S)-2-isopropylmalate + CoA + H(+) [RHEA:21524]
Step 2 of 4: 3-isopropylmalate dehydratase (EC 4.2.1.33). Genes: leuC (MSP8886_04142, A0A1A8TS57), leuD1 (MSP8886_04143, A0A1A8TT11)
  (2R,3S)-3-isopropylmalate = (2S)-2-isopropylmalate [RHEA:32287]
Step 3 of 4: 3-isopropylmalate dehydrogenase (EC 1.1.1.85). Genes: leuB (MSP8886_04144, A0A1A8TUC5)
  (2R,3S)-3-isopropylmalate + NAD(+) = 4-methyl-2-oxopentanoate + CO2 + NADH [RHEA:32271]
Step 4 of 4: branched-chain-amino-acid transaminase (EC 2.6.1.42). Genes: ilvK (MSP8886_03825, A0A1A8TQQ2)
  L-isoleucine + 2-oxoglutarate = (S)-3-methyl-2-oxopentanoate + L-glutamate [RHEA:24801]
  L-valine + 2-oxoglutarate = 3-methyl-2-oxobutanoate + L-glutamate [RHEA:24813]
  L-leucine + 2-oxoglutarate = 4-methyl-2-oxopentanoate + L-glutamate [RHEA:18321]
